Gut microbiome atlas model msp_0246: Transport
Organism: Tyzzerella nexilis (metagenomic species pangenome msp_0246)
171 reactions.
The model file names no subsystems; reactions are grouped by the subsystem or pathway that their identifiers have in BiGG, VMH, KEGG or MetaCyc, so a group may be only a fragment of its pathway.

- 2 Cytochrome c2+ [cytosol] + 2 H+ [extracellular] + H2O2 [extracellular] → 2 Cytochrome c3+ [cytosol] + 2 H2O [extracellular]. cytochrome-c peroxidase (EC 1.11.1.5), no gene assigned.
- Cl- [boundary] ⇌ Cl- [cytosol]. t_Cl, no gene assigned.
- Sulfate [boundary] ⇌ Sulfate [cytosol]. t_Sulfate, no gene assigned.
- Cu2+ [boundary] ⇌ Cu2+ [cytosol]. t_Cu2+, no gene assigned.
- Mg [boundary] ⇌ Mg [cytosol]. t_Mg, no gene assigned.
- Ca2+ [boundary] ⇌ Ca2+ [cytosol]. t_Ca2+, no gene assigned.
- NH3 [boundary] ⇌ NH3 [cytosol]. t_NH3, no gene assigned.
- H2O [boundary] ⇌ H2O [cytosol]. t_H2O, no gene assigned.
- Biomass [boundary] ⇌ Biomass [cytosol]. t_Biomass, no gene assigned.
- Butyrate [boundary] ⇌ Butyrate [cytosol]. t_Butyrate, no gene assigned.
- D-Lactate [boundary] ⇌ D-Lactate [cytosol]. t_D-Lactate, no gene assigned.
- Ethanol [boundary] ⇌ Ethanol [cytosol]. t_Ethanol, no gene assigned.
- Formate [boundary] ⇌ Formate [cytosol]. t_Formate, no gene assigned.
- H2 [boundary] ⇌ H2 [cytosol]. t_H2, no gene assigned.
- L-Lactate [boundary] ⇌ L-Lactate [cytosol]. t_L-Lactate, no gene assigned.
- Nitrite [boundary] ⇌ Nitrite [cytosol]. t_Nitrite, no gene assigned.
- Phosphate [boundary] ⇌ Phosphate [cytosol]. t_Phosphate, no gene assigned.
- Propionate [boundary] ⇌ Propionate [cytosol]. t_Propionate, no gene assigned.
- O2 [boundary] ⇌ O2 [cytosol]. t_O2, no gene assigned.
- D-Glucose [boundary] ⇌ D-Glucose [cytosol]. t_D-Glucose, no gene assigned.
- CO2 [boundary] ⇌ CO2 [cytosol]. t_CO2, no gene assigned.
- Acetate [boundary] ⇌ Acetate [cytosol]. t_Acetate, no gene assigned.
- Succinate [boundary] ⇌ Succinate [cytosol]. t_Succinate, no gene assigned.
- H2S [boundary] ⇌ H2S [cytosol]. t_H2S, no gene assigned.
- Fe2+ [boundary] ⇌ Fe2+ [cytosol]. t_Fe2, no gene assigned.
- fe3 [boundary] ⇌ fe3 [cytosol]. t_fe3, no gene assigned.
- Acetaldehyde [boundary] ⇌ Acetaldehyde [cytosol]. t_Acetaldehyde, no gene assigned.
- Adenosine [boundary] ⇌ Adenosine [cytosol]. t_Adenosine, no gene assigned.
- AMP [boundary] ⇌ AMP [cytosol]. t_AMP, no gene assigned.
- Amylotriose [boundary] ⇌ Amylotriose [cytosol]. t_Amylotriose, no gene assigned.
- BIOT [boundary] ⇌ BIOT [cytosol]. t_BIOT, no gene assigned.
- Choline [boundary] ⇌ Choline [cytosol]. t_Choline, no gene assigned.
- Cytidine [boundary] ⇌ Cytidine [cytosol]. t_Cytidine, no gene assigned.
- Cytosine [boundary] ⇌ Cytosine [cytosol]. t_Cytosine, no gene assigned.
- D-Alanine [boundary] ⇌ D-Alanine [cytosol]. t_DAlanine, no gene assigned.
- Deoxyadenosine [boundary] ⇌ Deoxyadenosine [cytosol]. t_Deoxyadenosine, no gene assigned.
- Deoxycytidine [boundary] ⇌ Deoxycytidine [cytosol]. t_Deoxycytidine, no gene assigned.
- Deoxyguanosine [boundary] ⇌ Deoxyguanosine [cytosol]. t_Deoxyguanosine, no gene assigned.
- Deoxyinosine [boundary] ⇌ Deoxyinosine [cytosol]. t_Deoxyinosine, no gene assigned.
- Deoxyuridine [boundary] ⇌ Deoxyuridine [cytosol]. t_Deoxyuridine, no gene assigned.
- D-Ribose [boundary] ⇌ D-Ribose [cytosol]. t_DRibose, no gene assigned.
- D-Serine [boundary] ⇌ D-Serine [cytosol]. t_DSerine, no gene assigned.
- Glycerol [boundary] ⇌ Glycerol [cytosol]. t_Glycerol, no gene assigned.
- GSH [boundary] ⇌ GSH [cytosol]. t_GSH, no gene assigned.
- Guanine [boundary] ⇌ Guanine [cytosol]. t_Guanine, no gene assigned.
- H2S2O3 [boundary] ⇌ H2S2O3 [cytosol]. t_H2S2O3, no gene assigned.
- Heme [boundary] ⇌ Heme [cytosol]. t_Heme, no gene assigned.
- Homocysteine [boundary] ⇌ Homocysteine [cytosol]. t_Homocysteine, no gene assigned.
- HYXN [boundary] ⇌ HYXN [cytosol]. t_HYXN, no gene assigned.
- Inosine [boundary] ⇌ Inosine [cytosol]. t_Inosine, no gene assigned.
- LACT [boundary] ⇌ LACT [cytosol]. t_LACT, no gene assigned.
- L-Alanine [boundary] ⇌ L-Alanine [cytosol]. t_LAlanine, no gene assigned.
- L-Arabinose [boundary] ⇌ L-Arabinose [cytosol]. t_LArabinose, no gene assigned.
- L-Arginine [boundary] ⇌ L-Arginine [cytosol]. t_LArginine, no gene assigned.
- L-Asparagine [boundary] ⇌ L-Asparagine [cytosol]. t_LAsparagine, no gene assigned.
- L-Aspartate [boundary] ⇌ L-Aspartate [cytosol]. t_LAspartate, no gene assigned.
- L-Cysteine [boundary] ⇌ L-Cysteine [cytosol]. t_LCysteine, no gene assigned.
- L-Glutamate [boundary] ⇌ L-Glutamate [cytosol]. t_LGlutamate, no gene assigned.
- L-Glutamine [boundary] ⇌ L-Glutamine [cytosol]. t_LGlutamine, no gene assigned.
- L-Histidine [boundary] ⇌ L-Histidine [cytosol]. t_LHistidine, no gene assigned.
- L-Inositol [boundary] ⇌ L-Inositol [cytosol]. t_LInositol, no gene assigned.
- L-Isoleucine [boundary] ⇌ L-Isoleucine [cytosol]. t_LIsoleucine, no gene assigned.
- L-Leucine [boundary] ⇌ L-Leucine [cytosol]. t_LLeucine, no gene assigned.
- L-Lysine [boundary] ⇌ L-Lysine [cytosol]. t_LLysine, no gene assigned.
- L-Methionine [boundary] ⇌ L-Methionine [cytosol]. t_LMethionine, no gene assigned.
- L-Phenylalanine [boundary] ⇌ L-Phenylalanine [cytosol]. t_LPhenylalanine, no gene assigned.
- L-Threonine [boundary] ⇌ L-Threonine [cytosol]. t_LThreonine, no gene assigned.
- L-Tryptophan [boundary] ⇌ L-Tryptophan [cytosol]. t_LTryptophan, no gene assigned.
- L-Tyrosine [boundary] ⇌ L-Tyrosine [cytosol]. t_LTyrosine, no gene assigned.
- L-Valine [boundary] ⇌ L-Valine [cytosol]. t_LValine, no gene assigned.
- Maltose [boundary] ⇌ Maltose [cytosol]. t_Maltose, no gene assigned.
- Niacin [boundary] ⇌ Niacin [cytosol]. t_Niacin, no gene assigned.
- Ornithine [boundary] ⇌ Ornithine [cytosol]. t_Ornithine, no gene assigned.
- PPi [boundary] ⇌ PPi [cytosol]. t_PPi, no gene assigned.
- Pyridoxol [boundary] ⇌ Pyridoxol [cytosol]. t_Pyridoxol, no gene assigned.
- XAN [boundary] ⇌ XAN [cytosol]. t_XAN, no gene assigned.
- 1,3-Propanediol [boundary] ⇌ 1,3-Propanediol [cytosol]. t_1,3Propanediol, no gene assigned.
- 5'-Deoxyadenosine [boundary] ⇌ 5'-Deoxyadenosine [cytosol]. t_5Deoxyadenosine, no gene assigned.
- Acetoacetate [boundary] ⇌ Acetoacetate [cytosol]. t_Acetoacetate, no gene assigned.
- Calomide [boundary] ⇌ Calomide [cytosol]. t_Calomide, no gene assigned.
- Carnosine [boundary] ⇌ Carnosine [cytosol]. t_Carnosine, no gene assigned.
- Cbl [boundary] ⇌ Cbl [cytosol]. t_Cbl, no gene assigned.
- Citrate [boundary] ⇌ Citrate [cytosol]. t_Citrate, no gene assigned.
- Cys-Gly [boundary] ⇌ Cys-Gly [cytosol]. t_CysGly, no gene assigned.
- Glycine [boundary] ⇌ Glycine [cytosol]. t_Glycine, no gene assigned.
- Glycolaldehyde [boundary] ⇌ Glycolaldehyde [cytosol]. t_Glycolaldehyde, no gene assigned.
- L-Proline [boundary] ⇌ L-Proline [cytosol]. t_LProline, no gene assigned.
- Maltohexaose [boundary] ⇌ Maltohexaose [cytosol]. t_Maltohexaose, no gene assigned.
- Methanol [boundary] ⇌ Methanol [cytosol]. t_Methanol, no gene assigned.
- N-Acetyl-D-glucosamine [boundary] ⇌ N-Acetyl-D-glucosamine [cytosol]. t_NAcetylDglucosamine, no gene assigned.
- PM [boundary] ⇌ PM [cytosol]. t_PM, no gene assigned.
- Putrescine [boundary] ⇌ Putrescine [cytosol]. t_Putrescine, no gene assigned.
- Pyridoxal [boundary] ⇌ Pyridoxal [cytosol]. t_Pyridoxal, no gene assigned.
- Riboflavin [boundary] ⇌ Riboflavin [cytosol]. t_Riboflavin, no gene assigned.
- Salicin [boundary] ⇌ Salicin [cytosol]. t_Salicin, no gene assigned.
- Sorbitol [boundary] ⇌ Sorbitol [cytosol]. t_Sorbitol, no gene assigned.
- Spermidine [boundary] ⇌ Spermidine [cytosol]. t_Spermidine, no gene assigned.
- Sucrose [boundary] ⇌ Sucrose [cytosol]. t_Sucrose, no gene assigned.
- Taurine [boundary] ⇌ Taurine [cytosol]. t_Taurine, no gene assigned.
- Thiamin [boundary] ⇌ Thiamin [cytosol]. t_Thiamin, no gene assigned.
- Thymidine [boundary] ⇌ Thymidine [cytosol]. t_Thymidine, no gene assigned.
- Thyminose [boundary] ⇌ Thyminose [cytosol]. t_Thyminose, no gene assigned.
- TRHL [boundary] ⇌ TRHL [cytosol]. t_TRHL, no gene assigned.
- Tryptamine [boundary] ⇌ Tryptamine [cytosol]. t_Tryptamine, no gene assigned.
- Tyramine [boundary] ⇌ Tyramine [cytosol]. t_Tyramine, no gene assigned.
- Uracil [boundary] ⇌ Uracil [cytosol]. t_Uracil, no gene assigned.
- Uridine [boundary] ⇌ Uridine [cytosol]. t_Uridine, no gene assigned.
- Ursin [boundary] ⇌ Ursin [cytosol]. t_Ursin, no gene assigned.
- Mn2+ [boundary] ⇌ Mn2+ [cytosol]. t_Mn2+, no gene assigned.
- Formaldehyde [boundary] ⇌ Formaldehyde [cytosol]. t_Formaldehyde, no gene assigned.
- Fumarate [boundary] ⇌ Fumarate [cytosol]. t_Fumarate, no gene assigned.
- Oxidized glutathione [boundary] ⇌ Oxidized glutathione [cytosol]. t_Oxidized glutathione, no gene assigned.
- Adenine [boundary] ⇌ Adenine [cytosol]. t_Adenine, no gene assigned.
- Nicotinamide [boundary] ⇌ Nicotinamide [cytosol]. t_Nicotinamide, no gene assigned.
- 4-Hydroxybenzoate [boundary] ⇌ 4-Hydroxybenzoate [cytosol]. t_4-Hydroxybenzoate, no gene assigned.
- Co2+ [boundary] ⇌ Co2+ [cytosol]. t_Co2+, no gene assigned.
- D-Arabinose [boundary] ⇌ D-Arabinose [cytosol]. t_D-Arabinose, no gene assigned.
- D-Glutamate [boundary] ⇌ D-Glutamate [cytosol]. t_D-Glutamate, no gene assigned.
- Nitrate [boundary] ⇌ Nitrate [cytosol]. t_Nitrate, no gene assigned.
- Chorismate [boundary] ⇌ Chorismate [cytosol]. t_Chorismate, no gene assigned.
- Folate [boundary] ⇌ Folate [cytosol]. t_Folate, no gene assigned.
- N-Acetyl-D-mannosamine [boundary] ⇌ N-Acetyl-D-mannosamine [cytosol]. t_N-Acetyl-D-mannosamine, no gene assigned.
- Siroheme [boundary] ⇌ Siroheme [cytosol]. t_Siroheme, no gene assigned.
- Selenate [boundary] ⇌ Selenate [cytosol]. t_Selenate, no gene assigned.
- Menaquinone 7 [boundary] ⇌ Menaquinone 7 [cytosol]. t_Menaquinone 7, no gene assigned.
- NADH [cytosol] + 5 H+ [cytosol] + Menaquinone 7 [cytosol] → NAD [cytosol] + mql7 [cytosol] + 4 H+ [extracellularC]. NADH dehydrogenase (menaquinone-7 & 4 protons) (EC 1.6.5.3), no gene assigned.
- NADH [cytosol] + 3 H+ [cytosol] + Menaquinone 7 [cytosol] → NAD [cytosol] + mql7 [cytosol] + 2 H+ [extracellularC]. NADH dehydrogenase (Menaquinone 7 & 2 protons), no gene assigned.
- 2-Demethylmenaquinone 8 [boundary] ⇌ 2-Demethylmenaquinone 8 [cytosol]. t_2-Demethylmenaquinone 8, no gene assigned.
- NADH [cytosol] + 2-Demethylmenaquinone 8 [cytosol] + H+ [extracellularC] → NAD [cytosol] + 2-Demethylmenaquinol 8 [cytosol]. NADH dehydrogenase (demethylmenaquinone-8 & 3 protons) (periplasm) (EC 1.6.5.3), no gene assigned.
- NADH [cytosol] + 3.8 H+ [cytosol] + 2-Demethylmenaquinone 8 [cytosol] → NAD [cytosol] + 2-Demethylmenaquinol 8 [cytosol] + 2.8 H+ [extracellularC]. NADH dehydrogenase (demethylmenaquinone-8 & 2.8 protons) (EC 1.6.5.3), no gene assigned.
- Menaquinone 8 [boundary] ⇌ Menaquinone 8 [cytosol]. t_Menaquinone 8, no gene assigned.
- NADH [cytosol] + 4 H+ [cytosol] + Menaquinone 8 [cytosol] → NAD [cytosol] + Menaquinol 8 [cytosol] + 3 H+ [extracellularC]. NADH dehydrogenase (menaquinone-8 & 3 protons) (periplasm) (EC 1.6.5.3), no gene assigned.
- NADH [cytosol] + 3 H+ [cytosol] + Menaquinone 8 [cytosol] → NAD [cytosol] + Menaquinol 8 [cytosol] + 2 H+ [extracellularC]. NADH dehydrogenase (menaquinone-8 & 2 protons) (EC 1.6.5.3), no gene assigned.
- Ubiquinone-8 [boundary] ⇌ Ubiquinone-8 [cytosol]. t_Ubiquinone-8, no gene assigned.
- 2-Oxobutyrate [boundary] ⇌ 2-Oxobutyrate [cytosol]. t_2-Oxobutyrate, no gene assigned.
- 3MOP [boundary] ⇌ 3MOP [cytosol]. t_3MOP, no gene assigned.
- ABEE [boundary] ⇌ ABEE [cytosol]. t_ABEE, no gene assigned.
- Neu5Ac [boundary] ⇌ Neu5Ac [cytosol]. t_Neu5Ac, no gene assigned.
- Glycerol-3-phosphate [boundary] ⇌ Glycerol-3-phosphate [cytosol]. t_Glycerol-3-phosphate, no gene assigned.
- H+ [boundary] ⇌ H+ [cytosol]. t_H+, no gene assigned.
- indol [boundary] ⇌ indol [cytosol]. t_indol, no gene assigned.
- Nicotinamide ribonucleotide [boundary] ⇌ Nicotinamide ribonucleotide [cytosol]. t_Nicotinamide ribonucleotide, no gene assigned.
- PAN [boundary] ⇌ PAN [cytosol]. t_PAN, no gene assigned.
- Pyridoxal phosphate [boundary] ⇌ Pyridoxal phosphate [cytosol]. t_Pyridoxal phosphate, no gene assigned.
- Zn2+ [boundary] ⇌ Zn2+ [cytosol]. t_Zn2+, no gene assigned.
- 1,2-Diacyl-sn-glycerol dioctadecanoyl [boundary] ⇌ 1,2-Diacyl-sn-glycerol dioctadecanoyl [cytosol]. t_1,2-Diacyl-sn-glycerol dioctadecanoyl, no gene assigned.
- meso-2,6-Diaminopimelate [boundary] ⇌ meso-2,6-Diaminopimelate [cytosol]. t_meso-2,6-Diaminopimelate, no gene assigned.
- L-Serine [boundary] ⇌ L-Serine [cytosol]. t_L-Serine, no gene assigned.
- D-Fructose [boundary] ⇌ D-Fructose [cytosol]. t_D-Fructose, no gene assigned.
- D-Mannose [boundary] ⇌ D-Mannose [cytosol]. t_D-Mannose, no gene assigned.
- Oxalate [boundary] ⇌ Oxalate [cytosol]. t_Oxalate, no gene assigned.
- beta D-Galactose [boundary] ⇌ beta D-Galactose [cytosol]. t_beta D-Galactose, no gene assigned.
- L-Fucose [boundary] ⇌ L-Fucose [cytosol]. t_L-Fucose, no gene assigned.
- Arabinan [boundary] ⇌ Arabinan [cytosol]. t_Arabinan, no gene assigned.
- Starch [boundary] ⇌ Starch [cytosol]. t_Starch, no gene assigned.
- octanoate [boundary] ⇌ octanoate [cytosol]. t_octanoate, no gene assigned.
- Melibiose [boundary] ⇌ Melibiose [cytosol]. t_Melibiose, no gene assigned.
- Linolenate [boundary] ⇌ Linolenate [cytosol]. t_Linolenate, no gene assigned.
- Amylose [boundary] ⇌ Amylose [cytosol]. t_Amylose, no gene assigned.
- Linoleate [boundary] ⇌ Linoleate [cytosol]. t_Linoleate, no gene assigned.
- Melitose [boundary] ⇌ Melitose [cytosol]. t_Raffinose_Melitose, no gene assigned.
- Isovaleric acid [boundary] ⇌ Isovaleric acid [cytosol]. t_Isovaleric_acid, no gene assigned.
- H2O2 [boundary] ⇌ H2O2 [cytosol]. t_H2O2, no gene assigned.
- NO [boundary] ⇌ NO [cytosol]. t_Nitric_oxide, no gene assigned.
- NADH [cytosol] + 4 H+ [cytosol] + Ubiquinone-8 [cytosol] → NAD [cytosol] + Ubiquinol-8 [cytosol] + 3 H+ [extracellularC]. NADH dehydrogenase (ubiquinone-8 & 3 protons) (periplasm) (EC 1.6.5.3), no gene assigned.
- QH2 [cytosol] → Q [cytosol] + 2 H+ [extracellularC]. NADH:ubiquinone oxidoreductase (EC 1.6.5.3, 1.6.99.3), no gene assigned.
- NADH [cytosol] + 5 H+ [cytosol] + Ubiquinone-8 [cytosol] → NAD [cytosol] + Ubiquinol-8 [cytosol] + 4 H+ [extracellularC]. NADH dehydrogenase (ubiquinone-8 & 4 protons) (EC 1.6.5.3), no gene assigned.
- NADH [cytosol] + 5 H+ [cytosol] + methylmenaquinone 7 [cytosol] → NAD [cytosol] + methymenaquinol 7 [cytosol] + 4 H+ [extracellularC]. NADH dehydrogenase (methylmenaquinone-7 & 4 protons) (EC 1.6.5.3), no gene assigned.
- NADH [cytosol] + 4.5 H+ [cytosol] + Ubiquinone-8 [cytosol] → NAD [cytosol] + Ubiquinol-8 [cytosol] + 3.5 H+ [extracellularC]. NADH dehydrogenase (ubiquinone-8 & 3.5 protons) (EC 1.6.5.3), no gene assigned.
- Sulfite [boundary] ⇌ Sulfite [cytosol]. t_Sulfite, no gene assigned.
- N2 [boundary] ⇌ N2 [cytosol]. t_Nitrogen, no gene assigned.